One subsystem of Gut microbiome atlas model msp_0901, a genome-scale metabolic model of unclassified Blautia (metagenomic species pangenome msp_0901): 17 reactions.
The model file names no subsystems; reactions are grouped by the subsystem or pathway that their identifiers have in BiGG, VMH, KEGG or MetaCyc, so a group may be only a fragment of its pathway.

- L-Serine + indol -> H2O + L-Tryptophan in the cytosol. L-Serine hydro-lyase (adding indoleglycerol-phosphate) (EC 4.2.1.20), no gene assigned.
- H+ + Pretyrosine -> H2O + CO2 + L-Phenylalanine in the cytosol. L-Arogenate hydro-lyase (decarboxylating) (EC 4.2.1.51, 4.2.1.91), no gene assigned.
- H2O + Phosphoenolpyruvate + D-Erythrose4-phosphate -> Phosphate + H+ + DAHP in the cytosol. Phosphoenolpyruvate:D-erythrose-4-phosphate (EC 2.5.1.54, 4.1.2.15), no gene assigned.
- DAHP -> Phosphate + H+ + 5-Dehydroquinate in the cytosol. 2-Dehydro-3-deoxy-D-arabino-heptonate 7-phosphate phosphate-lyase (EC 4.2.3.4, 4.6.1.3), no gene assigned.
- 5-Dehydroquinate -> H2O + 3-Dehydroshikimate in the cytosol. 3-Dehydroquinate hydro-lyase (EC 4.2.1.10), no gene assigned.
- NADP + Shikimate <-> NADPH + H+ + 3-Dehydroshikimate in the cytosol. Shikimate:NADP+ 5-oxidoreductase (EC 1.1.1.25, 1.1.1.282), no gene assigned.
- Glyceraldehyde3-phosphate + indol -> Indoleglycerol phosphate in the cytosol. (1S,2R)-1-C-(indol-3-yl)glycerol 3-phosphate (EC 4.1.2.8, 4.2.1.20), no gene assigned.
- ATP + Shikimate -> ADP + 3-phosphoshikimate in the cytosol. ATP:shikimate 3-phosphotransferase (EC 2.7.1.71), no gene assigned.
- Phosphoenolpyruvate + 3-phosphoshikimate <-> Phosphate + H+ + 5-O--1-Carboxyvinyl-3-phosphoshikimate in the cytosol. Phosphoenolpyruvate:3-phosphoshikimate (EC 2.5.1.19), no gene assigned.
- 5-O--1-Carboxyvinyl-3-phosphoshikimate -> Phosphate + H+ + Chorismate in the cytosol. 5-O-(1-Carboxyvinyl)-3-phosphoshikimate phosphate-lyase (EC 4.2.3.5), no gene assigned.
- NH3 + Chorismate -> H2O + Pyruvate + H+ + Anthranilate in the cytosol. Chorismate pyruvate-lyase (amino-accepting) (EC 4.1.3.27), no gene assigned.
- Anthranilate + PRPP -> PPi + N-5-phosphoribosyl-anthranilate in the cytosol. N-(5-Phospho-D-ribosyl)anthranilate:pyrophosphate (EC 2.4.2.18), no gene assigned.
- N-5-phosphoribosyl-anthranilate <-> 1-(2-carboxyphenylamino)-1-deoxyribulose 5-phosphate in the cytosol. N-(5-Phospho-beta-D-ribosyl)anthranilate ketol-isomerase (EC 5.3.1.24), no gene assigned.
- H+ + 1-(2-carboxyphenylamino)-1-deoxyribulose 5-phosphate -> H2O + CO2 + Indoleglycerol phosphate in the cytosol. 1-(2-Carboxyphenylamino)-1-deoxy-D-ribulose-5-phosphate (EC 4.1.1.48), no gene assigned.
- L-Glutamine + Chorismate -> Pyruvate + L-Glutamate + H+ + Anthranilate in the cytosol. Chorismate pyruvate-lyase (amino-accepting) (EC 4.1.3.27), no gene assigned.
- Chorismate -> Prephenate in the cytosol. Chorismate pyruvatemutase (EC 5.4.99.5), no gene assigned.
- H+ + Prephenate -> H2O + CO2 + Phenylpyruvate in the cytosol. Prephenate hydro-lyase (decarboxylating) (EC 4.2.1.51, 4.2.1.91), no gene assigned.

Subsystem: Phenylalanine, tyrosine and tryptophan biosynthesis